# External stimuli response > gravity > sensing and signalling > signalling protein factor (LAZY)

Organism: Fragaria vesca
Source: MapMan bin assignment (PLAZA 5.0)

Genes assigned to this bin (5):
FvH4_1g09000, FvH4_2g18070, FvH4_6g35070, FvH4_4g23460, FvH4_6g53810

Identifier: 26.3.1.2
Parent bin: External stimuli response > gravity > sensing and signalling
